Nucleotide interconversion in Paeniclostridium sordellii UMC178
Subsystem of AGORA2 Paeniclostridium sordellii UMC178, a genome-scale metabolic model of Paeniclostridium sordellii UMC178, version 2.01. It holds 44 reactions and 33 genes.
Reactions are grouped by the subsystem they have in other AGORA2 strains.

1. 2,3-Cyclic UMP 3-nucleotidohydrolase, EC 3.1.4.16
   2,3-cyclic UMP(1-) + Water -> 3-UMP(2-) + proton  (cytoplasm)
   Genes: Paeniclostridium_sordellii_UMC178__.RAST.CDS.491 or Paeniclostridium_sordellii_UMC178__.RAST.CDS.724 or Paeniclostridium_sordellii_UMC178__.RAST.CDS.492

2. 2,3-Cyclic CMP 3-nucleotidohydrolase, EC 3.1.4.16
   2,3-Cyclic CMP + Water -> 3-cmp + proton  (cytoplasm)
   Genes: Paeniclostridium_sordellii_UMC178__.RAST.CDS.492 or Paeniclostridium_sordellii_UMC178__.RAST.CDS.491 or Paeniclostridium_sordellii_UMC178__.RAST.CDS.724

3. 2,3-Cyclic AMP 3-nucleotidohydrolase, EC 3.1.4.16
   2,3-Cyclic AMP + Water -> 3-AMP(2-) + proton  (cytoplasm)
   Genes: Paeniclostridium_sordellii_UMC178__.RAST.CDS.491 or Paeniclostridium_sordellii_UMC178__.RAST.CDS.724 or Paeniclostridium_sordellii_UMC178__.RAST.CDS.492

4. 2,3-Cyclic GMP 3-nucleotidohydrolase, EC 3.1.4.16
   2,3-Cyclic GMP + Water -> 3-GMP + proton  (cytoplasm)
   Genes: Paeniclostridium_sordellii_UMC178__.RAST.CDS.724 or Paeniclostridium_sordellii_UMC178__.RAST.CDS.491 or Paeniclostridium_sordellii_UMC178__.RAST.CDS.492

5. Adenylate Kinase, EC 2.7.4.3
   AMP + ATP <-> 2 ADP  (cytoplasm)
   Genes: Paeniclostridium_sordellii_UMC178__.RAST.CDS.1806

6. adenylate kinase (Inorganic triphosphate), EC 2.7.4.3
   AMP + triphosphate(5-) <-> ADP + Diphosphate  (cytoplasm)
   Genes: Paeniclostridium_sordellii_UMC178__.RAST.CDS.1806

7. ADPribose Diphosphatase, EC 3.6.1.13
   ADPribose + Water -> AMP + 2 proton + alpha-D-Ribose 5-phosphate  (cytoplasm)
   Genes: Paeniclostridium_sordellii_UMC178__.RAST.CDS.282 or Paeniclostridium_sordellii_UMC178__.RAST.CDS.1162 or Paeniclostridium_sordellii_UMC178__.RAST.CDS.2060

8. Adenylosuccinate Synthase, EC 6.3.4.4
   L-aspartate + GTP + IMP -> N6-(1,2-Dicarboxyethyl)-AMP + GDP + 2 proton + hydrogenphosphate  (cytoplasm)
   Genes: Paeniclostridium_sordellii_UMC178__.RAST.CDS.3371

9. 3, 5-Bisphosphate Nucleotidase, EC 3.1.3.7, 3.1.3.97
   Water + adenosine 3,5-bismonophosphate(4-) -> AMP + hydrogenphosphate  (cytoplasm)

10. ATPcytidine 5-Phosphotransferase, EC 2.7.1.213, 2.7.1.48
   ATP + Cytidine -> ADP + CMP + proton  (cytoplasm)
   Genes: Paeniclostridium_sordellii_UMC178__.RAST.CDS.2051 or Paeniclostridium_sordellii_UMC178__.RAST.CDS.2985

11. cytidine kinase (GTP), EC 2.7.1.213, 2.7.1.48
   Cytidine + GTP -> CMP + GDP + proton  (cytoplasm)
   Genes: Paeniclostridium_sordellii_UMC178__.RAST.CDS.2051 or Paeniclostridium_sordellii_UMC178__.RAST.CDS.2985

12. ITPcytidine 5-phosphotransferase, EC 2.7.4.14
   Cytidine + ITP(3-) -> CMP + proton + IDP(3-)  (cytoplasm)
   Genes: Paeniclostridium_sordellii_UMC178__.RAST.CDS.1505

13. Cytidylate Kinase (CMP), EC 2.7.4.14, 2.7.4.25
   ATP + CMP <-> ADP + CDP  (cytoplasm)
   Genes: Paeniclostridium_sordellii_UMC178__.RAST.CDS.1505

14. Nucleoside-Diphosphate Kinase (ATP:CDP), EC 2.7.4.6
   ATP + CDP <-> ADP + CTP  (cytoplasm)

15. ribonucleoside-triphosphate reductase (CTP), EC 1.17.4.2
   CTP + Reduced thioredoxin -> dCTP + Water + Oxidized thioredoxin  (cytoplasm)
   Genes: Paeniclostridium_sordellii_UMC178__.RAST.CDS.1884 or Paeniclostridium_sordellii_UMC178__.RAST.CDS.1832

16. Ribonucleoside-Diphosphate Reductase (CDP), EC 1.17.4.1
   CDP + Reduced thioredoxin -> dCDP + Water + Oxidized thioredoxin  (cytoplasm)
   Genes: unknown gene and Paeniclostridium_sordellii_UMC178__.RAST.CDS.1513 and Paeniclostridium_sordellii_UMC178__.RAST.CDS.1512

17. Cytidylate Kinase (dCMP), EC 2.7.4.13, 2.7.4.14, 2.7.4.25
   ATP + dCMP <-> ADP + dCDP  (cytoplasm)
   Genes: Paeniclostridium_sordellii_UMC178__.RAST.CDS.1505

18. Deoxyadenosine Deaminase, EC 3.5.4.4
   2-deoxyadenosine + Water + proton -> Deoxyinosine + Ammonium  (cytoplasm)
   Genes: Paeniclostridium_sordellii_UMC178__.RAST.CDS.1130 or Paeniclostridium_sordellii_UMC178__.RAST.CDS.1603

19. Deoxyadenosine Kinase, EC 2.7.1.145, 2.7.1.74, 2.7.1.76
   ATP + 2-deoxyadenosine -> ADP + dAMP(2-) + proton  (cytoplasm)
   Genes: (Paeniclostridium_sordellii_UMC178__.RAST.CDS.3161 or Paeniclostridium_sordellii_UMC178__.RAST.CDS.3162) and (Paeniclostridium_sordellii_UMC178__.RAST.CDS.3161 or Paeniclostridium_sordellii_UMC178__.RAST.CDS.3162)

20. ATP:AMP Phosphotransferase Ec:2.7.4.11
   ATP + dAMP(2-) <-> ADP + dADP  (cytoplasm)
   Genes: Paeniclostridium_sordellii_UMC178__.RAST.CDS.1806

21. guanylate kinase (GMPdATP), EC 2.7.4.8
   dATP + GMP <-> dADP + GDP  (cytoplasm)
   Genes: Paeniclostridium_sordellii_UMC178__.RAST.CDS.2122

22. Deoxyuridine Kinase (ATP:Deoxyuridine), EC 2.7.1.145, 2.7.1.21
   ATP + Deoxyuridine -> ADP + dUMP + proton  (cytoplasm)
   Genes: Paeniclostridium_sordellii_UMC178__.RAST.CDS.31

23. Deoxyuridine Phosphorylase, EC 2.4.2.1, 2.4.2.2, 2.4.2.3, 2.4.2.4
   Deoxyuridine + hydrogenphosphate <-> 2-Deoxy-D-ribose 1-phosphate + uracil  (cytoplasm)
   Genes: Paeniclostridium_sordellii_UMC178__.RAST.CDS.474 or Paeniclostridium_sordellii_UMC178__.RAST.CDS.2056 or Paeniclostridium_sordellii_UMC178__.RAST.CDS.2560 or Paeniclostridium_sordellii_UMC178__.RAST.CDS.1481 or Paeniclostridium_sordellii_UMC178__.RAST.CDS.2562 or Paeniclostridium_sordellii_UMC178__.RAST.CDS.2055

24. IMP Dehydrogenase, EC 1.1.1.205
   Water + IMP + Nicotinamide adenine dinucleotide -> proton + Nicotinamide adenine dinucleotide - reduced + Xanthosine 5-phosphate  (cytoplasm)
   Genes: Paeniclostridium_sordellii_UMC178__.RAST.CDS.12 or Paeniclostridium_sordellii_UMC178__.RAST.CDS.3170 or Paeniclostridium_sordellii_UMC178__.RAST.CDS.944

25. GMP Synthase, EC 6.3.5.2
   ATP + L-glutamine + Water + Xanthosine 5-phosphate -> AMP + L-glutamate + GMP + 2 proton + Diphosphate  (cytoplasm)
   Genes: Paeniclostridium_sordellii_UMC178__.RAST.CDS.3171

26. Guanylate Kinase (GMP:ATP), EC 2.7.4.8
   ATP + GMP <-> ADP + GDP  (cytoplasm)
   Genes: Paeniclostridium_sordellii_UMC178__.RAST.CDS.2122

27. Nucleoside-Diphosphate Kinase (ATP:GDP), EC 2.7.4.6
   ATP + GDP <-> ADP + GTP  (cytoplasm)

28. Nucleoside-Diphosphate Kinase (ATP:UDP), EC 2.7.4.6
   ATP + UDP <-> ADP + UTP  (cytoplasm)

29. UTPcytidine 5-phosphotransferase, EC 2.7.1.48
   Cytidine + UTP -> CMP + proton + UDP  (cytoplasm)
   Genes: Paeniclostridium_sordellii_UMC178__.RAST.CDS.2051 or Paeniclostridium_sordellii_UMC178__.RAST.CDS.2985

30. ribonucleoside-triphosphate reductase (UTP), EC 1.17.4.2
   Reduced thioredoxin + UTP -> dUTP + Water + Oxidized thioredoxin  (cytoplasm)
   Genes: Paeniclostridium_sordellii_UMC178__.RAST.CDS.1832 or Paeniclostridium_sordellii_UMC178__.RAST.CDS.1884

31. Purine-Nucleoside Phosphorylase (Adenosine), EC 2.4.2.1
   Adenosine + hydrogenphosphate <-> Adenine + alpha-D-Ribose 1-phosphate  (cytoplasm)
   Genes: Paeniclostridium_sordellii_UMC178__.RAST.CDS.2056 or Paeniclostridium_sordellii_UMC178__.RAST.CDS.2560 or Paeniclostridium_sordellii_UMC178__.RAST.CDS.474 or Paeniclostridium_sordellii_UMC178__.RAST.CDS.1481

32. adenine deaminase, EC 3.5.4.2
   Adenine + Water + proton -> Hypoxanthine + Ammonium  (cytoplasm)
   Genes: Paeniclostridium_sordellii_UMC178__.RAST.CDS.2754

33. Purine-Nucleoside Phosphorylase (Xanthosine), EC 2.4.2.-, 2.4.2.1
   hydrogenphosphate + xanthosine <-> alpha-D-Ribose 1-phosphate + Xanthine  (cytoplasm)
   Genes: Paeniclostridium_sordellii_UMC178__.RAST.CDS.1481 or Paeniclostridium_sordellii_UMC178__.RAST.CDS.2056 or Paeniclostridium_sordellii_UMC178__.RAST.CDS.2560 or Paeniclostridium_sordellii_UMC178__.RAST.CDS.474

34. Ribonucleoside-Diphosphate Reductase (ADP), EC 1.17.4.1
   ADP + Reduced thioredoxin -> dADP + Water + Oxidized thioredoxin  (cytoplasm)
   Genes: unknown gene and Paeniclostridium_sordellii_UMC178__.RAST.CDS.1512 and Paeniclostridium_sordellii_UMC178__.RAST.CDS.1513

35. Ribonucleoside-Diphosphate Reductase (GDP), EC 1.17.4.1
   GDP + Reduced thioredoxin -> dGDP + Water + Oxidized thioredoxin  (cytoplasm)
   Genes: Paeniclostridium_sordellii_UMC178__.RAST.CDS.1513 and Paeniclostridium_sordellii_UMC178__.RAST.CDS.1512 and unknown gene

36. Deoxyguanylate Kinase (dGMP:ATP), EC 2.7.4.12, 2.7.4.13, 2.7.4.8
   ATP + dGMP <-> ADP + dGDP  (cytoplasm)
   Genes: Paeniclostridium_sordellii_UMC178__.RAST.CDS.2122

37. Ribonucleoside-Diphosphate Reductase (UDP), EC 1.17.4.1
   Reduced thioredoxin + UDP -> dUDP + Water + Oxidized thioredoxin  (cytoplasm)
   Genes: Paeniclostridium_sordellii_UMC178__.RAST.CDS.1512 and Paeniclostridium_sordellii_UMC178__.RAST.CDS.1513 and unknown gene

38. ribonucleoside-triphosphate reductase (ATP), EC 1.17.4.2
   ATP + Reduced thioredoxin -> dATP + Water + Oxidized thioredoxin  (cytoplasm)
   Genes: Paeniclostridium_sordellii_UMC178__.RAST.CDS.1884 or Paeniclostridium_sordellii_UMC178__.RAST.CDS.1832

39. ribonucleoside-triphosphate reductase (GTP), EC 1.17.4.2
   GTP + Reduced thioredoxin -> dGTP + Water + Oxidized thioredoxin  (cytoplasm)
   Genes: Paeniclostridium_sordellii_UMC178__.RAST.CDS.1832 or Paeniclostridium_sordellii_UMC178__.RAST.CDS.1884

40. Thymidine Kinase (ATP:Thymidine), EC 2.7.1.145, 2.7.1.21
   ATP + Thymidine -> ADP + dTMP + proton  (cytoplasm)
   Genes: Paeniclostridium_sordellii_UMC178__.RAST.CDS.31

41. DTMP Kinase, EC 2.7.4.12, 2.7.4.13, 2.7.4.9
   ATP + dTMP -> ADP + dTDP  (cytoplasm)
   Genes: Paeniclostridium_sordellii_UMC178__.RAST.CDS.90

42. Nucleoside-Diphosphate Kinase (ATP:dTDP), EC 2.7.4.6
   ATP + dTDP <-> ADP + dTTP  (cytoplasm)

43. UMP Kinase, EC 2.7.4.14, 2.7.4.22, 2.7.4.4
   ATP + UMP <-> ADP + UDP  (cytoplasm)

44. ATP:Deoxyguanosine 5-Phosphotransferase, EC 2.7.1.113
   ATP + Deoxyguanosine -> ADP + dGMP + proton  (cytoplasm)
   Genes: (Paeniclostridium_sordellii_UMC178__.RAST.CDS.3162 or Paeniclostridium_sordellii_UMC178__.RAST.CDS.3161) and (Paeniclostridium_sordellii_UMC178__.RAST.CDS.3161 or Paeniclostridium_sordellii_UMC178__.RAST.CDS.3162)

Genes: Paeniclostridium_sordellii_UMC178__.RAST.CDS.491, Paeniclostridium_sordellii_UMC178__.RAST.CDS.724, Paeniclostridium_sordellii_UMC178__.RAST.CDS.492, Paeniclostridium_sordellii_UMC178__.RAST.CDS.2754, Paeniclostridium_sordellii_UMC178__.RAST.CDS.1806, Paeniclostridium_sordellii_UMC178__.RAST.CDS.282, Paeniclostridium_sordellii_UMC178__.RAST.CDS.1162, Paeniclostridium_sordellii_UMC178__.RAST.CDS.2060, Paeniclostridium_sordellii_UMC178__.RAST.CDS.3371, Paeniclostridium_sordellii_UMC178__.RAST.CDS.2051, Paeniclostridium_sordellii_UMC178__.RAST.CDS.2985, Paeniclostridium_sordellii_UMC178__.RAST.CDS.1505, Paeniclostridium_sordellii_UMC178__.RAST.CDS.1130, Paeniclostridium_sordellii_UMC178__.RAST.CDS.1603, Paeniclostridium_sordellii_UMC178__.RAST.CDS.3161, Paeniclostridium_sordellii_UMC178__.RAST.CDS.3162, Paeniclostridium_sordellii_UMC178__.RAST.CDS.2122, Paeniclostridium_sordellii_UMC178__.RAST.CDS.90, Paeniclostridium_sordellii_UMC178__.RAST.CDS.31, Paeniclostridium_sordellii_UMC178__.RAST.CDS.474, Paeniclostridium_sordellii_UMC178__.RAST.CDS.2056, Paeniclostridium_sordellii_UMC178__.RAST.CDS.2560, Paeniclostridium_sordellii_UMC178__.RAST.CDS.1481, Paeniclostridium_sordellii_UMC178__.RAST.CDS.2562, Paeniclostridium_sordellii_UMC178__.RAST.CDS.2055, Paeniclostridium_sordellii_UMC178__.RAST.CDS.3171, Paeniclostridium_sordellii_UMC178__.RAST.CDS.12, Paeniclostridium_sordellii_UMC178__.RAST.CDS.3170, Paeniclostridium_sordellii_UMC178__.RAST.CDS.944, Paeniclostridium_sordellii_UMC178__.RAST.CDS.1512, Paeniclostridium_sordellii_UMC178__.RAST.CDS.1513, Paeniclostridium_sordellii_UMC178__.RAST.CDS.1884, Paeniclostridium_sordellii_UMC178__.RAST.CDS.1832